L-isoleucine biosynthesis in Mucor ambiguus

Class: Amino-acid biosynthesis. Proteins placed by automatic annotation (unreviewed entries).

Sub-pathway: 2-oxobutanoate from L-threonine
Step 1 of 1: threonine ammonia-lyase (EC 4.3.1.19). Genes: MAM1_0155d06780 (A0A0C9MIU1)
  L-threonine = 2-oxobutanoate + NH4(+) [RHEA:22108]

Sub-pathway: L-isoleucine from 2-oxobutanoate
Step 1 of 4: acetolactate synthase (EC 2.2.1.6). Genes: MAM1_0261c08872 (A0A0C9MF88)
  2 pyruvate + H(+) = (2S)-2-acetolactate + CO2 [RHEA:25249]
Step 3 of 4: dihydroxy-acid dehydratase (EC 4.2.1.9). Genes: MAM1_0049d03299 (A0A0C9M9E6), MAM1_0246c08650 (A0A0C9N3G7)
  (2R,3R)-2,3-dihydroxy-3-methylpentanoate = (S)-3-methyl-2-oxopentanoate + H2O [RHEA:27694]
  (2R)-2,3-dihydroxy-3-methylbutanoate = 3-methyl-2-oxobutanoate + H2O [RHEA:24809]

Not placed at a step:
Other members. Genes: MAM1_0261d08871 (A0A0C9LWY7), MAM1_0006d00711 (A0A0C9MH78), MAM1_0046d03153 (A0A0C9MNV4), MAM1_0168c07087 (A0A0C9MVR2)
